Organism: Tarenaya hassleriana
Source: MapMan bin assignment (PLAZA 5.0)

Genes assigned to this bin (3):
- THA.LOC104823688
- THA.LOC104816785
- THA.LOC104820135

MapMan bin: Coenzyme metabolism > tetrapyrrol biosynthesis > 5-aminolevulinic acid formation > glutamyl-tRNA reductase
Identifier: 7.12.1.2
Parent bin: Coenzyme metabolism > tetrapyrrol biosynthesis > 5-aminolevulinic acid formation
